A KEGG organism pathway
Organism: Histoplasma mississippiense (Eukaryotes > Fungi > Ascomycetes > Eurotiomycetes)
Genes are placed on KEGG's reference pathway by orthology. The organism may not use every step.

Interactions and regulation (reference wiring, genes placed by orthology)
Key: -> activation, -| inhibition, => induced expression, =| repressed expression, --- binding, -+- dissociation, ..> indirect effect, -/- lost interaction, ... state change.
HCAG_05557 [CSNK1] -| HCAG_01152 [STE2]; HCAG_02974 [STE3] (phosphorylation)
HCAG_06159 [NEDD4] -| HCAG_01152 [STE2]; HCAG_02974 [STE3] (ubiquitination)
HCAG_08014 [BEM1] --- the complex of HCAG_09016 [PAK1] + HCAG_03019 [CLA4]; HCAG_01561 [CDC24]
HCAG_09016 [PAK1] -> HCAG_09047 [STE11] (phosphorylation)
HCAG_09047 [STE11] -> HCAG_03461 [STE7] (phosphorylation)
HCAG_03461 [STE7] -> HCAG_05250 [ERK] (phosphorylation)
HCAG_05250 [ERK] -> HCAG_06848 [BNI1]; HCAG_08552 [STE12] (phosphorylation)
HCAG_08552 [STE12] --- HCAG_03207 [MCM1]
HCAG_02453 [STE50] --- HCAG_09047 [STE11]
HCAG_07675 [PTP2_3] -| HCAG_05250 [ERK] (dephosphorylation)
HCAG_06305 [MSG5] -| HCAG_05250 [ERK] (dephosphorylation)
the complex of HCAG_03570 [GNG] + HCAG_02608 [GNB1] -> the complex of HCAG_09016 [PAK1] + HCAG_03019 [CLA4]
HCAG_06643 [PDPK1] -> HCAG_02636 [PRKCA] (phosphorylation)
HCAG_07675 [PTP2_3] -| HCAG_06189 [MAPK7] (dephosphorylation)
HCAG_06189 [MAPK7] -> HCAG_08069 [PAF1]
HCAG_06189 [MAPK7] -| HCAG_05898 [MIH1] (indirect effect)
HCAG_05898 [MIH1] -> the complex of HCAG_05876 [CDC28] + HCAG_01478 [CLB2] (dephosphorylation)
HCAG_08069 [PAF1] => HCAG_05289 [1,3-beta-glucan synthase]
HCAG_06305 [MSG5] -| HCAG_06189 [MAPK7] (dephosphorylation)
HCAG_05313 [WSC] -> HCAG_09343 [ROM1_2]
HCAG_09343 [ROM1_2] -> HCAG_05560 [RHOA]
HCAG_05560 [RHOA] -> HCAG_02636 [PRKCA]; HCAG_06848 [BNI1]
HCAG_07204 [SAC7] -| HCAG_05560 [RHOA]
HCAG_00181 [MKK1_2] -> HCAG_06189 [MAPK7] (phosphorylation)
HCAG_00730 [SHO1] --- HCAG_09047 [STE11]; HCAG_02453 [STE50]; HCAG_02220 [PBS2]
HCAG_09047 [STE11] -> HCAG_02220 [PBS2] (phosphorylation)
HCAG_02220 [PBS2] -> HCAG_03260 [P38]/HCAG_05236 [P38]/HCAG_08451 [P38] (phosphorylation)
HCAG_03260 [P38]/HCAG_05236 [P38]/HCAG_08451 [P38] -| HCAG_00050 [SKO1]; the complex of HCAG_03182 [HSL1] + HCAG_00842 [PRMT5] (phosphorylation)
HCAG_00050 [SKO1] -> the complex of HCAG_03931 [SSN6] + HCAG_06889 [TUP1]
HCAG_08908 [OPY2] --- HCAG_02453 [STE50]
the complex of HCAG_03019 [CLA4] + HCAG_09016 [PAK1] -> HCAG_09047 [STE11] (phosphorylation)
HCAG_06099 [YPD1] -| HCAG_00732 [SSK1] (phosphorylation)
HCAG_00732 [SSK1] -> HCAG_01783 [SSK2] (phosphorylation)
HCAG_01783 [SSK2] -> HCAG_02220 [PBS2] (phosphorylation)
HCAG_02483 [PTC1] -| HCAG_03260 [P38]/HCAG_05236 [P38]/HCAG_08451 [P38] (dephosphorylation)
HCAG_07675 [PTP2_3] -| HCAG_03260 [P38]/HCAG_05236 [P38]/HCAG_08451 [P38] (dephosphorylation)
HCAG_04173 [YWHAE]/HCAG_04527 [YWHAE] -> HCAG_09016 [PAK1]
HCAG_00730 [SHO1] -> HCAG_01561 [CDC24]
HCAG_08908 [OPY2] -> HCAG_02453 [STE50]
HCAG_02453 [STE50] -> HCAG_09047 [STE11]

Genes
HCAG_01152: hypothetical protein [K11213]
HCAG_02974: hypothetical protein [K04627]
HCAG_05557: casein kinase I isoform gamma-1 [K02218; EC 2.7.11.1]
HCAG_06159: E3 ubiquitin--protein ligase pub1 [K10591; EC 2.3.2.26]
HCAG_02608: guanine nucleotide-binding protein beta subunit [K04536]
HCAG_03570: hypothetical protein [K07973]
HCAG_07838: similar to CPRGS-1 [K19838]
HCAG_01561: hypothetical protein [K11236]
HCAG_00777: hypothetical protein [K19839]
HCAG_08014: hypothetical protein [K11237]
HCAG_09016: similar to P21-Activated Kinase family member [K04409; EC 2.7.11.1]
HCAG_03019: similar to protein kinase STE20p [K19833; EC 2.7.11.1]
HCAG_06848: cytokinesis protein sepA [K11238]
HCAG_09047: similar to MAPKK kinase [K11228; EC 2.7.11.25]
HCAG_02453: hypothetical protein [K19841]
HCAG_03461: protein kinase byr1 [K11226; EC 2.7.12.2]
HCAG_05250: mitogen-activated protein kinase [K04371; EC 2.7.11.24]
HCAG_07675: hypothetical protein [K19806; EC 3.1.3.48]
HCAG_06305: hypothetical protein [K11240; EC 3.1.3.48]
HCAG_08552: transcription factor steA [K11215]
HCAG_03207: hypothetical protein [K12412]
HCAG_05876: cell division control protein 2 [K04563; EC 2.7.11.22]
HCAG_05313: hypothetical protein [K11244]
HCAG_09343: hypothetical protein [K19842]
HCAG_04050: similar to Stt4p: phosphatidylinositol-4-kinase [K00888; EC 2.7.1.67]
HCAG_01271: hypothetical protein [K00889; EC 2.7.1.68]
HCAG_05560: similar to rho GTPase [K04513]
HCAG_07204: hypothetical protein [K19845]
HCAG_02636: similar to protein kinase C [K02677; EC 2.7.11.13]
HCAG_06643: hypothetical protein [K06276; EC 2.7.11.1]
HCAG_00181: similar to MAP kinase kinase [K08294; EC 2.7.12.2]
HCAG_06189: mitogen-activated protein kinase MKC1 [K04464; EC 2.7.11.24]
HCAG_05289: 1,3-beta-glucan synthase component GLS1 [K00706; EC 2.4.1.34]
HCAG_08069: hypothetical protein [K15174]
HCAG_05898: M-phase inducer phosphatase [K02555; EC 3.1.3.48]
HCAG_01478: hypothetical protein [K23469]
HCAG_00730: hypothetical protein [K11246]
HCAG_08908: hypothetical protein [K19850]
HCAG_06099: hypothetical protein [K11232]
HCAG_00732: hypothetical protein [K11233]
HCAG_01783: hypothetical protein [K11230; EC 2.7.11.25]
HCAG_02220: similar to map kinase kinase [K11227; EC 2.7.12.2]
HCAG_03260: hypothetical protein [K04441; EC 2.7.11.24]
HCAG_05236: hypothetical protein [K04441; EC 2.7.11.24]
HCAG_08451: mitogen-activated protein kinase HOG1 [K04441; EC 2.7.11.24]
HCAG_02483: similar to ptc1 [K19704; EC 3.1.3.16]
HCAG_03267: glycerol-3-phosphate dehydrogenase [K00006; EC 1.1.1.8]
HCAG_05109: catalase [K03781; EC 1.11.1.6]
HCAG_07578: catalase B precursor [K03781; EC 1.11.1.6]
HCAG_08064: catalase B [K03781; EC 1.11.1.6]
HCAG_00050: similar to transcription factor ATFA [K09051]
HCAG_03931: hypothetical protein [K06665]
HCAG_06889: transcriptional repressor TUP1 [K06666]
HCAG_03182: similar to OSK2 [K02515; EC 2.7.11.-]
HCAG_00842: similar to protein methyltransferase [K02516; EC 2.1.1.320]
HCAG_04173: 14-3-3 protein epsilon [K06630]
HCAG_04527: 14-3-3 family protein ArtA [K06630]

The pathway described above: MAPK signaling pathway - yeast - Histoplasma mississippiense
KEGG pathway aje04011
Class: Environmental Information Processing > Signal transduction

The S. cerevisiae genome encodes multiple MAP kinase orthologs. One (Fus3) mediates cellular response to peptide pheromones. Another (Kss1) permits adjustment to nutrient limiting conditions. A third (Hog1) is necessary for survival under hyperosmotic conditions. A fourth (Slt2/Mpk1) is required for repair of injuries to the cell wall. As in mammalian cells, these pathways consist of a conserved module in which three kinases phosphorylate each other in sequence. The MAPK is phosphorylated by the MAPK/ERK kinase (MAPKK/MEK), which is itself phosphorylated by a MEK kinase (MAPKKK/MEKK).
